Pyridoxal 5'-phosphate biosynthesis in Mycolicibacterium poriferae

Class: Cofactor biosynthesis. Proteins placed by automatic annotation (unreviewed entries).

Member: pyridoxal 5'-phosphate synthase (glutamine hydrolyzing) (EC 4.3.3.6). Genes: pdxS (MPOR_28680, A0A6N4V7Z7)
  aldehydo-D-ribose 5-phosphate + D-glyceraldehyde 3-phosphate + L-glutamine = pyridoxal 5'-phosphate + L-glutamate + phosphate + 3 H2O + H(+) [RHEA:31507]
Member: pyridoxal 5'-phosphate synthase (glutamine hydrolyzing) (EC 4.3.3.6); glutaminase (EC 3.5.1.2). Genes: pdxT (MPOR_28700, A0A6N4VB35)
  aldehydo-D-ribose 5-phosphate + D-glyceraldehyde 3-phosphate + L-glutamine = pyridoxal 5'-phosphate + L-glutamate + phosphate + 3 H2O + H(+) [RHEA:31507]
  L-glutamine + H2O = L-glutamate + NH4(+) [RHEA:15889]
